Organism: Candidatus Entotheonella factor. Proteins placed by automatic annotation (unreviewed entries).

Sub-pathway: (R)-pantoate from 3-methyl-2-oxobutanoate
Step 2 of 2: 2-dehydropantoate 2-reductase (EC 1.1.1.169). Genes: ETSY1_32740 (W4LA95), ETSY1_30180 (W4LDY3), ETSY1_27955 (W4LFI0), ETSY1_25350 (W4LGA7)
  (R)-pantoate + NADP(+) = 2-dehydropantoate + NADPH + H(+) [RHEA:16233]

Sub-pathway: beta-alanine from L-aspartate
Step 1 of 1: aspartate 1-decarboxylase (EC 4.1.1.11). Genes: panD (ETSY1_08885, W4LSP4)
  L-aspartate + H(+) = beta-alanine + CO2 [RHEA:19497]

Pathway: (R)-pantothenate biosynthesis (cofactor biosynthesis) in Candidatus Entotheonella factor.
